Glycine biosynthesis in Microbulbifer marinus

Class: Amino-acid biosynthesis. Proteins placed by automatic annotation (unreviewed entries).

Sub-pathway: glycine from L-serine
Step 1 of 1: glycine hydroxymethyltransferase (EC 2.1.2.1). Genes: glyA (SAMN05216562_3210, A0A1H4BCN4)
  (6R)-5,10-methylene-5,6,7,8-tetrahydrofolate + glycine + H2O = (6S)-5,6,7,8-tetrahydrofolate + L-serine [RHEA:15481]
